Nucleotide excision repair - Xanthomonas perforans
KEGG pathway xpe03420
Organism: Xanthomonas perforans (Prokaryotes > Bacteria > other Gammaproteobacteria > Xanthomonas)
Genes are placed on KEGG's reference pathway by orthology. The organism may not use every step.
Class: Genetic Information Processing > Replication and repair

Nucleotide excision repair (NER) is a mechanism to recognize and repair bulky DNA damage caused by compounds, environmental carcinogens, and exposure to UV-light. In humans hereditary defects in the NER pathway are linked to at least three diseases: xeroderma pigmentosum (XP), Cockayne syndrome (CS), and trichothiodystrophy (TTD). The repair of damaged DNA involves at least 30 polypeptides within two different sub-pathways of NER known as transcription-coupled repair (TCR-NER) and global genome repair (GGR-NER). TCR refers to the expedited repair of lesions located in the actively transcribed strand of genes by RNA polymerase II (RNAP II). In GGR-NER the first step of damage recognition involves XPC-hHR23B complex together with XPE complex (in prokaryotes, uvrAB complex). The following steps of GGR-NER and TCR-NER are similar.

Genes
* BJD13_02310: transcription-repair coupling factor [K03723; EC 5.6.2.4]
* BJD13_10405: excinuclease ABC subunit A [K03701]
* BJD13_10780: excinuclease ABC subunit A [K03701]
* BJD13_03340: excinuclease ABC subunit B [K03702]
* BJD13_05405: excinuclease ABC subunit C [K03703]
* BJD13_18275: DNA helicase II [K03657; EC 5.6.2.4]
* BJD13_00410: hypothetical protein [K03657; EC 5.6.2.4]
* BJD13_00130: hypothetical protein [K03657; EC 5.6.2.4]
* BJD13_00495: hypothetical protein [K03657; EC 5.6.2.4]
* BJD13_18500: DNA polymerase I [K02335; EC 2.7.7.7]
* BJD13_08455: DNA ligase (NAD(+)) LigA [K01972; EC 6.5.1.2]
